MapMan bin: RNA processing > RNA surveillance > exosome complex > associated co-factor activities > SUPERKILLER (SKI) regulation complex > RNA helicase component SKI2
Species: Vaccinium macrocarpon
Database: MapMan bin assignment (PLAZA 5.0)
Identifier: 16.4.1.2.6.1
Parent bin: RNA processing > RNA surveillance > exosome complex > associated co-factor activities > SUPERKILLER (SKI) regulation complex

Genes assigned to this bin (1):
- vmacro02999
